A KEGG organism pathway
Organism: Actinobacillus porcitonsillarum (Prokaryotes > Bacteria > other Gammaproteobacteria > Actinobacillus)
Projected from a reference pathway through KEGG orthologs, so not all of it need apply to this organism.

Reaction sequence 1 (genes listed for only part of it):
(1) D-Fructose 6-phosphate <=> D-Mannose 6-phosphate. D-Mannose 6-phosphate <=> D-Fructose 6-phosphate (R00772, EC 5.3.1.8). Catalysed by mannose-6-phosphate isomerase: manA (DDU33_00935).
(2) D-Mannose 6-phosphate <=> D-Mannose 1-phosphate (R01818, EC 5.4.2.8). Catalysed by phosphomannomutase: DDU33_02080, DDU33_09150.
(3) D-Mannose 1-phosphate => GDP-mannose. Reaction R00885. No gene is listed for this step.

Further reactions:
D-Fructose => D-Fructose 6-phosphate. ATP + D-Fructose <=> ADP + D-Fructose 6-phosphate (R00760, EC 2.7.1.4). Catalysed by fructokinase: DDU33_04475.
D-Fructose 6-phosphate => D-Fructose 1,6-bisphosphate. ATP + D-Fructose 6-phosphate <=> ADP + D-Fructose 1,6-bisphosphate (R00756, EC 2.7.1.11). Catalysed by 6-phosphofructokinase 1: pfkA (DDU33_06100).
D-Fructose 1,6-bisphosphate => D-Fructose 6-phosphate. D-Fructose 1,6-bisphosphate + H2O <=> D-Fructose 6-phosphate + Orthophosphate (R00762, EC 3.1.3.11). Catalysed by fructose-1,6-bisphosphatase II: glpX (DDU33_08440); fructose-1,6-bisphosphatase I: DDU33_05970.
D-Fructose 1,6-bisphosphate <=> D-Glyceraldehyde 3-phosphate. D-Fructose 1,6-bisphosphate <=> Glycerone phosphate + D-Glyceraldehyde 3-phosphate (R01068, EC 4.1.2.13). Catalysed by fructose-bisphosphate aldolase, class II: DDU33_04515.
D-Glyceraldehyde 3-phosphate <=> Glycerone phosphate (R01015, EC 5.3.1.1). Catalysed by triosephosphate isomerase (TIM): DDU33_01200.
D-Fructose 1-phosphate <=> Glycerone phosphate + D-Glyceraldehyde (R02568, EC 4.1.2.13). Catalysed by fructose-bisphosphate aldolase, class II: DDU33_04515.
D-Fructose 1-phosphate => D-Fructose 1,6-bisphosphate. ATP + D-Fructose 1-phosphate <=> ADP + D-Fructose 1,6-bisphosphate (R13203, EC 2.7.1.56). Catalysed by 1-phosphofructokinase: DDU33_06785.
D-Fructose => D-Fructose 1-phosphate. Protein N(pi)-phospho-L-histidine + D-Fructose <=> Protein histidine + D-Fructose 1-phosphate (R03232, EC 2.7.1.202). Catalysed by fructose PTS system EIIBC or EIIC component: DDU33_06790.
D-Mannose => D-Mannose 6-phosphate. Protein N(pi)-phospho-L-histidine + D-Mannose <=> Protein histidine + D-Mannose 6-phosphate (R02630, EC 2.7.1.191). Catalysed by mannose PTS system EIIAB component: DDU33_01110, DDU33_04530; mannose PTS system EIIC component: DDU33_04535, DDU33_01115; mannose PTS system EIID component: DDU33_04540, DDU33_01120.
2-Dehydro-3-deoxy-L-rhamnonate => (S)-Lactaldehyde. 2-Dehydro-3-deoxy-L-rhamnonate <=> (S)-Lactaldehyde + Pyruvate (R02261, EC 4.1.2.53). Catalysed by 2-dehydro-3-deoxy-L-rhamnonate aldolase: DDU33_03045.
alpha-D-Glucose <=> D-Fructose (R00878, EC 5.3.1.5). Catalysed by xylose isomerase: xylA (DDU33_01760).
L-Fucose <=> L-Fuculose (R03163, EC 5.3.1.25, 5.3.1.3). Catalysed by L-fucose/D-arabinose isomerase: fucI (DDU33_03445).
L-Fuculose => L-Fuculose 1-phosphate. ATP + L-Fuculose <=> ADP + L-Fuculose 1-phosphate (R03241, EC 2.7.1.51). Catalysed by L-fuculokinase: DDU33_03440.
L-Fuculose 1-phosphate => (S)-Lactaldehyde + Glycerone phosphate. L-Fuculose 1-phosphate <=> Glycerone phosphate + (S)-Lactaldehyde (R02262, EC 4.1.2.17). Catalysed by L-fuculose-phosphate aldolase: DDU33_03430.
D-Mannitol 1-phosphate <=> Mannitol. D-Mannitol 1-phosphate + H2O <=> Mannitol + Orthophosphate (R02167, EC 3.1.3.22). Catalysed by mannitol-1-/sugar-/sorbitol-6-/2-deoxyglucose-6-phosphatase: DDU33_08290.

The pathway described above: Fructose and mannose metabolism - Actinobacillus porcitonsillarum
KEGG pathway apor00051
Class: Metabolism > Carbohydrate metabolism
